L-serine biosynthesis in Photobacterium aphoticum

Class: Amino-acid biosynthesis. Proteins placed by automatic annotation (unreviewed entries).

Sub-pathway: L-serine from 3-phospho-D-glycerate
Step 1 of 3: phosphoglycerate dehydrogenase (EC 1.1.1.95); 2-oxoglutarate reductase (EC 1.1.1.399). Genes: ABT58_19960 (A0A0J1GGX5)
  (2R)-3-phosphoglycerate + NAD(+) = 3-phosphooxypyruvate + NADH + H(+) [RHEA:12641]
  (R)-2-hydroxyglutarate + NAD(+) = 2-oxoglutarate + NADH + H(+) [RHEA:49612]
Step 2 of 3: phosphoserine transaminase (EC 2.6.1.52). Genes: serC (ABT58_14695, A0A0J1GKJ6)
  O-phospho-L-serine + 2-oxoglutarate = 3-phosphooxypyruvate + L-glutamate [RHEA:14329]
  4-(phosphooxy)-L-threonine + 2-oxoglutarate = (R)-3-hydroxy-2-oxo-4-phosphooxybutanoate + L-glutamate [RHEA:16573]
